MapMan bin: Protein modification > phosphorylation > TKL protein kinase superfamily > RLCK-VIII receptor-like protein kinase families > receptor-like protein kinase (RLCK-VIII-sis)
Species: Triticum dicoccoides
Database: MapMan bin assignment (PLAZA 5.0)
Identifier: 18.4.1.38.2
Parent bin: Protein modification > phosphorylation > TKL protein kinase superfamily > RLCK-VIII receptor-like protein kinase families

Genes assigned to this bin (2):
- TRIDC6BG004910
- TRIDC6AG003380
